One subsystem of Gut microbiome atlas model msp_1378, a genome-scale metabolic model of unclassified Oscillibacter (metagenomic species pangenome msp_1378): 52 reactions.
The model file names no subsystems; reactions are grouped by the subsystem or pathway that their identifiers have in BiGG, VMH, KEGG or MetaCyc, so a group may be only a fragment of its pathway.

1. ATP phosphohydrolase (protein-secreting), EC 3.6.1.3, 3.6.1.5, 3.6.1.8, 3.6.1.15, 3.6.3.1, 3.6.3.2, 3.6.3.3, 3.6.3.4, 3.6.3.5, 3.6.3.6, 3.6.3.7, 3.6.3.8, 3.6.3.9, 3.6.3.10, 3.6.3.11, 3.6.3.12, 3.6.3.14, 3.6.3.15, 3.6.3.16, 3.6.3.17, 3.6.3.18, 3.6.3.19, 3.6.3.20, 3.6.3.21, 3.6.3.22, 3.6.3.23, 3.6.3.24, 3.6.3.25, 3.6.3.26, 3.6.3.27, 3.6.3.28, 3.6.3.29, 3.6.3.30, 3.6.3.31, 3.6.3.32, 3.6.3.33, 3.6.3.34, 3.6.3.35, 3.6.3.36, 3.6.3.37, 3.6.3.38, 3.6.3.39, 3.6.3.40, 3.6.3.41, 3.6.3.42, 3.6.3.43, 3.6.3.44, 3.6.3.46, 3.6.3.47, 3.6.3.48, 3.6.3.49, 3.6.3.50, 3.6.3.51, 3.6.3.52, 3.6.3.53, 3.6.4.1, 3.6.4.2, 3.6.4.3, 3.6.4.4, 3.6.4.5, 3.6.4.6, 3.6.4.7, 3.6.4.8, 3.6.4.9, 3.6.4.10, 3.6.4.11, 3.6.1.-
   H2O + ATP -> ADP + Phosphate + H+  (cytosol)

2. ATP pyrophosphohydrolase, EC 3.6.1.8
   H2O + ATP -> PPi + AMP  (cytosol)

3. ATP pyrophosphate-lyase (cyclizing), EC 4.6.1.1
   ATP -> PPi + cAMP  (cytosol)

4. ATP:carbamate phosphotransferase, EC 2.7.2.2
   ATP + CO2 + NH3 <-> ADP + H+ + Carbamoylphosphate  (cytosol)

5. Adenosine 5'-monophosphate phosphohydrolase, EC 3.1.3.5, 3.1.3.5
   H2O + AMP -> Phosphate + H+ + Adenosine  (cytosol)

6. Adenosine:orthophosphate ribosyltransferase, EC 2.4.2.1
   Phosphate + H+ + Adenosine <-> Adenine + Ribose 1-phosphate  (cytosol)

7. AMP:pyrophosphate phosphoribosyltransferase, EC 2.4.2.7, 2.4.2.8
   PRPP + Adenine -> PPi + AMP  (cytosol)

8. Adenine aminohydrolase, EC 3.5.4.2
   H2O + H+ + Adenine -> NH3 + HYXN  (cytosol)

9. IMP:pyrophosphate phosphoribosyltransferase, EC 2.4.2.8
   PRPP + HYXN -> PPi + IMP  (cytosol)

10. Inosine 5'-monophosphate phosphohydrolase, EC 3.1.3.5, 3.1.3.5
   H2O + IMP -> Phosphate + H+ + Inosine  (cytosol)

11. inosine:orthophosphate ribosyltransferase, EC 2.4.2.1, 2.4.2.15
   Phosphate + H+ + Inosine <-> HYXN + Ribose 1-phosphate  (cytosol)

12. Xanthine:NAD+ oxidoreductase, EC 1.17.1.4, 1.1.1.204
   H2O + NAD + HYXN <-> NADH + H+ + XAN  (cytosol)

13. xanthine:NAD+ oxidoreductase, EC 1.17.1.4, 1.1.1.204
   H2O + NAD + XAN -> NADH + H+ + Urate  (cytosol)

14. XMP:pyrophosphate phosphoribosyltransferase, EC 2.4.2.22, 2.4.2.8
   PRPP + XAN -> PPi + XMP  (cytosol)

15. IMP:NAD+ oxidoreductase, EC 1.1.1.205
   H2O + NAD + IMP <-> NADH + H+ + XMP  (cytosol)

16. Xanthosine-5'-phosphate:L-glutamine amido-ligase (AMP-forming), EC 6.3.5.2
   H2O + ATP + L-Glutamine + XMP -> PPi + AMP + L-Glutamate + H+ + GMP  (cytosol)

17. ATP:(d)GMP phosphotransferase, EC 2.7.4.8
   ATP + GMP <-> ADP + GDP  (cytosol)

18. Guanosine 5'-monophosphate phosphohydrolase, EC 3.1.3.5, 3.1.3.5
   H2O + GMP -> Phosphate + H+ + Guanosine  (cytosol)

19. guanosine:orthophosphate ribosyltransferase, EC 2.4.2.1, 2.4.2.15
   Phosphate + H+ + Guanosine <-> Guanine + Ribose 1-phosphate  (cytosol)

20. GMP:pyrophosphate phosphoribosyltransferase, EC 2.4.2.7, 2.4.2.8, 2.4.2.22
   PRPP + Guanine -> PPi + GMP  (cytosol)

21. Deoxyguanosine:orthophosphate ribosyltransferase, EC 2.4.2.1, 2.4.2.4
   Phosphate + H+ + Deoxyguanosine <-> Guanine + deoxyribose-1-phosphate  (cytosol)

22. Deoxyadenosine:orthophosphate ribosyltransferase, EC 2.4.2.1, 2.4.2.4
   Phosphate + H+ + Deoxyadenosine <-> Adenine + deoxyribose-1-phosphate  (cytosol)

23. Deoxyinosine:orthophosphate ribosyltransferase, EC 2.4.2.1, 2.4.2.4
   Phosphate + H+ + Deoxyinosine <-> HYXN + deoxyribose-1-phosphate  (cytosol)

24. Xanthosine:orthophosphate ribosyltransferase, EC 2.4.2.1
   Phosphate + H+ + Xanthosine <-> XAN + Ribose 1-phosphate  (cytosol)

25. Xanthosine 5'-phosphate phosphohydrolase, EC 3.1.3.5, 3.1.3.5
   H2O + XMP -> Phosphate + H+ + Xanthosine  (cytosol)

26. IMP 1,2-hydrolase (decyclizing), EC 3.5.4.10
   H2O + IMP <-> FAICAR  (cytosol)

27. IMP:L-aspartate ligase (GDP-forming), EC 6.3.4.4
   GTP + L-Aspartate + IMP <-> Phosphate + GDP + 2 H+ + Adenylosuccinate  (cytosol)

28. N6-(1,2-Dicarboxyethyl)AMP AMP-lyase, EC 4.3.2.2
   Adenylosuccinate <-> AMP + Fumarate  (cytosol)

29. 1-(5'-Phosphoribosyl)-5-amino-4-(N-succinocarboxamide)-imidazole, EC 4.3.2.2
   SAICAR <-> Fumarate + AICAR  (cytosol)

30. 10-Formyltetrahydrofolate:5'-phosphoribosyl-5-amino-4-, EC 2.1.2.3
   10-Formyltetrahydrofolate + AICAR -> Tetrahydrofolate + FAICAR  (cytosol)

31. P1,P4-Bis(5'-adenosyl) tetraphosphate nucleotidohydrolase, EC 3.6.1.17
   H2O + AppppA -> ATP + AMP  (cytosol)

32. ATP:GTP 3'-pyrophosphotransferase, EC 2.7.6.5
   ATP + GTP -> AMP + Guanosine 5'-triphosphate,3'-diphosphate  (cytosol)

33. GTP pyrophosphate-lyase (cyclizing), EC 4.6.1.1, 4.6.1.2
   GTP -> PPi + cGMP  (cytosol)

34. 3'-Phosphoadenylylsulfate nucleotidohydrolase, EC 3.6.1.9, 3.6.2.2
   H2O + 3-phosphoadenylylsulfate -> Adenosine 3-5-bisphosphate + Sulfate + H+  (cytosol)

35. ADPribose ribophosphohydrolase, EC 3.6.1.13
   H2O + ADPribose -> AMP + ribose-5-phosphate  (cytosol)

36. 5-Phosphoribosylamine:pyrophosphate phosphoribosyltransferase, EC 2.4.2.14
   H2O + L-Glutamine + PRPP -> PPi + L-Glutamate + 5-Phosphoribosylamine  (cytosol)

37. 5-Phospho-D-ribosylamine:glycine ligase (ADP-forming), EC 6.3.4.13
   ATP + Glycine + 5-Phosphoribosylamine -> ADP + Phosphate + H+ + GAR  (cytosol)

38. 10-Formyltetrahydrofolate:5'-phosphoribosylglycinamide, EC 2.1.2.2
   10-Formyltetrahydrofolate + GAR -> H+ + Tetrahydrofolate + N-Formyl-GAR  (cytosol)

39. 5'-Phosphoribosylformylglycinamide:L-glutamine amido-ligase, EC 6.3.5.3
   H2O + ATP + L-Glutamine + N-Formyl-GAR -> ADP + Phosphate + L-Glutamate + H+ + 5'-Phosphoribosylformylglycinamidine  (cytosol)

40. 2-(Formamido)-N1-(5-phosphoribosyl)acetamidine cyclo-ligase, EC 6.3.3.1
   ATP + 5'-Phosphoribosylformylglycinamidine <-> ADP + Phosphate + H+ + AIR  (cytosol)

41. P1,P4-Bis(5'-nucleosyl)-tetraphosphate nucleotidohydrolase, EC 3.6.1.17
   H2O + GppppG -> GTP + GMP  (cytosol)

42. 2'-Deoxyguanosine 5'-monophosphate phosphohydrolase, EC 3.1.3.5, 3.1.3.5
   H2O + dGMP -> Phosphate + H+ + Deoxyguanosine  (cytosol)

43. dGTP triphosphohydrolase, EC 3.1.5.1
   H+ + Deoxyguanosine + Triphosphate -> H2O + dGTP  (cytosol)

44. ATP:(d)GMP phosphotransferase, EC 2.7.4.12, 2.7.4.8
   ATP + dGMP <-> ADP + dGDP  (cytosol)

45. P1,P4-Bis(5'-nucleosyl)-tetraphosphate nucleotidohydrolase, EC 3.6.1.17
   H2O + XppppX -> XMP + XTP  (cytosol)

46. 2',3'-Cyclic AMP 3'-nucleotidohydrolase, EC 3.1.4.16
   H2O + 2',3'-Cyclic AMP -> 3'-AMP  (cytosol)

47. 3'-Adenosine monophosphate phosphohydrolase, EC 3.1.3.6
   H2O + 3'-AMP -> Phosphate + H+ + Adenosine  (cytosol)

48. 1-(5'-Phosphoribosyl)-5-amino-4-imidazolecarboxamide:pyrophosphate, EC 2.4.2.7
   PRPP + 5-Amino-4-imidazolecarboxyamide -> PPi + AICAR  (cytosol)

49. 1-(5-Phosphoribosyl)-5-amino-4-carboxyimidazole:L-aspartate ligase, EC 6.3.2.6
   ATP + L-Aspartate + 5'-Phosphoribosyl-4-carboxy-5-aminoimidazole -> ADP + Phosphate + 2 H+ + SAICAR  (cytosol)

50. 2',3'-Cyclic GMP 3'-nucleotidohydrolase, EC 3.1.4.16
   H2O + 2',3'-Cyclic GMP -> Gp  (cytosol)

51. Guanosine 3'-phosphate phosphohydrolase, EC 3.1.3.6
   H2O + Gp -> Phosphate + H+ + Guanosine  (cytosol)

52. 5-carboxyamino-1-(5-phospho-D-ribosyl)imidazole carboxymutase, EC 5.4.99.18
   5'-Phosphoribosyl-4-carboxy-5-aminoimidazole -> H+ + 5-phosphoribosyl-5-carboxyaminoimidazole  (cytosol)

Subsystem: Purine metabolism